Organism: Zea mays
Source: MapMan bin assignment (MapMan store resource 537)

Genes assigned to this bin (1):
- LOC100278623 (uncharacterized LOC100278623)

MapMan bin: Chromatin organisation > histone chaperone activities > histone chaperone (CHZ)
Identifier: 12.2.9
Parent bin: Chromatin organisation > histone chaperone activities
